Pyrimidine biosynthesis in Nitrospira defluvii

Genome GCA_000196815.1 (Other_Bacteria); 9 of 10 orthologous groups present.

- PyrB, Asparta (COG0540; Hte carbamoyltransferase, catalytic subunit): NIDE2539 (CBK42248.1, 306 aa)
- AllB, Dihydroorotase (COG0044; EC 3.5.2.3): NIDE2540 (CBK42249.1, 430 aa)
- PyrD, Dihydroorotate dehydrogenase (COG0167; EC 1.3.5.2): NIDE1091 (CBK40851.1, 308 aa)
- PyrE, Orotate phosphoribosyltransferase (COG0461; EC 2.4.2.10): NIDE0218 (CBK40000.1, 191 aa), NIDE3112 (CBK42806.1, 253 aa)
- PyrF, Orotidine-5'-phosphate decarboxylase (COG0284; EC 4.1.1.23): NIDE4234 (CBK43899.1, 239 aa)
- Adk, Adenylate kinase (COG0563; EC 2.7.4.3): NIDE1332 (CBK41082.1, 218 aa)
- PyrH, Uridylate kinase (COG0528; EC 2.7.4.22): NIDE2759 (CBK42465.1, 241 aa)
- Ndk, Nucleoside diphosphate kinase (COG0105; EC 2.7.4.6): NIDE2730 (CBK42436.1, 139 aa)
- PyrG, CTP synthase (UTP-ammonia lyase) (COG0504; EC 6.3.4.2): NIDE2555 (CBK42264.1, 540 aa)
Not found in this genome: PyrC (COG0418)
